# autosomal recessive autoinflammation, panniculitis, and dermatosis syndrome

Organism: Mus musculus
Source: Rat Genome Database disease ontology annotations
Evidence codes: ISO sequence orthology

An autoinflammation, panniculitis, and dermatosis syndrome characterized by neonatal onset of recurrent fever, erythematous rash with painful nodules, painful joints, and lipodystrophy and has material basis in homozygous or compound heterozygous loss-of-function mutation in the OTULIN gene on chromosome 5p15.

Genes annotated directly (1):
- Otulin (OTU deubiquitinase with linear linkage specificity): ISO from OMIM; ISO from ClinVar PMID:25741868

Identifier: DOID:0080163
Synonyms: AIPDS; AIPDSB; infantile-onset periodic fever-panniculitis-dermatosis syndrome; ORAS; OTULIN-autoinflammatory syndrome; OTULIN-related autoinflammatory syndrome
Parent terms: is a autosomal recessive disease; is a autoinflammation, panniculitis, and dermatosis syndrome; is a Hereditary Autoinflammatory Diseases
